Glutathione biosynthesis in Cordyceps javanica

Class: Sulfur metabolism. Proteins placed by automatic annotation (unreviewed entries).

Sub-pathway: glutathione from L-cysteine and L-glutamate
Step 1 of 2: glutamate--cysteine ligase (EC 6.3.2.2). Genes: IF1G_08174 (A0A545UTS3)
  L-cysteine + L-glutamate + ATP = gamma-L-glutamyl-L-cysteine + ADP + phosphate + H(+) [RHEA:13285]
Step 2 of 2: glutathione synthase (EC 6.3.2.3). Genes: IF1G_01692 (A0A545VCM7)
  gamma-L-glutamyl-L-cysteine + glycine + ATP = glutathione + ADP + phosphate + H(+) [RHEA:13557]

Not placed at a step:
Other members. Genes: IF1G_01576 (A0A545WAJ3)
